Fatty acid degradation - Enterobacter chengduensis
KEGG pathway echg00071
Organism: Enterobacter chengduensis (Prokaryotes > Bacteria > Enterobacteria > Enterobacter)
Projected from a reference pathway through KEGG orthologs, so not all of it need apply to this organism.
Class: Metabolism > Lipid metabolism

[beta-Oxidation (module M00087, complete in this genome)]
1) Palmitoyl-CoA => trans-Hexadec-2-enoyl-CoA. Palmitoyl-CoA + FAD <=> trans-Hexadec-2-enoyl-CoA + FADH2 (R01279, EC 1.3.99.-). Catalysed by acyl-CoA dehydrogenase: FY206_05025.
2) trans-Hexadec-2-enoyl-CoA <=> (S)-3-Hydroxyhexadecanoyl-CoA. (S)-3-Hydroxyhexadecanoyl-CoA <=> trans-Hexadec-2-enoyl-CoA + H2O (R04738, EC 4.2.1.17). Catalysed by enoyl-CoA hydratase: FY206_11735; 3-hydroxyacyl-CoA dehydrogenase / enoyl-CoA hydratase / 3-hydroxybutyryl-CoA epimerase: fadJ (FY206_17410); 3-hydroxyacyl-CoA dehydrogenase / enoyl-CoA hydratase / 3-hydroxybutyryl-CoA epimerase / enoyl-CoA isomerase: fadB (FY206_23405).
3) (S)-3-Hydroxyhexadecanoyl-CoA <=> 3-Oxopalmitoyl-CoA. (S)-3-Hydroxyhexadecanoyl-CoA + NAD+ <=> 3-Oxopalmitoyl-CoA + NADH + H+ (R04737, EC 1.1.1.35). Catalysed by 3-hydroxyacyl-CoA dehydrogenase / enoyl-CoA hydratase / 3-hydroxybutyryl-CoA epimerase: fadJ; 3-hydroxyacyl-CoA dehydrogenase / enoyl-CoA hydratase / 3-hydroxybutyryl-CoA epimerase / enoyl-CoA isomerase: fadB.
4) 3-Oxopalmitoyl-CoA <=> Tetradecanoyl-CoA + Acetyl-CoA. Tetradecanoyl-CoA + Acetyl-CoA <=> CoA + 3-Oxopalmitoyl-CoA (R03991, EC 2.3.1.16). Catalysed by acetyl-CoA acyltransferase: fadI (FY206_17415), fadA (FY206_23410).
5) Tetradecanoyl-CoA => trans-Tetradec-2-enoyl-CoA. Tetradecanoyl-CoA + FAD <=> trans-Tetradec-2-enoyl-CoA + FADH2 (R03990, EC 1.3.99.-). Catalysed by acyl-CoA dehydrogenase: FY206_05025.
6) trans-Tetradec-2-enoyl-CoA <=> (S)-3-Hydroxytetradecanoyl-CoA. (S)-3-Hydroxytetradecanoyl-CoA <=> trans-Tetradec-2-enoyl-CoA + H2O (R04740, EC 4.2.1.17). Catalysed by enoyl-CoA hydratase: FY206_11735; 3-hydroxyacyl-CoA dehydrogenase / enoyl-CoA hydratase / 3-hydroxybutyryl-CoA epimerase: fadJ; 3-hydroxyacyl-CoA dehydrogenase / enoyl-CoA hydratase / 3-hydroxybutyryl-CoA epimerase / enoyl-CoA isomerase: fadB.
7) (S)-3-Hydroxytetradecanoyl-CoA <=> 3-Oxotetradecanoyl-CoA. (S)-3-Hydroxytetradecanoyl-CoA + NAD+ <=> 3-Oxotetradecanoyl-CoA + NADH (R04739, EC 1.1.1.35). Catalysed by 3-hydroxyacyl-CoA dehydrogenase / enoyl-CoA hydratase / 3-hydroxybutyryl-CoA epimerase: fadJ; 3-hydroxyacyl-CoA dehydrogenase / enoyl-CoA hydratase / 3-hydroxybutyryl-CoA epimerase / enoyl-CoA isomerase: fadB.
8) 3-Oxotetradecanoyl-CoA <=> Lauroyl-CoA + Acetyl-CoA. Lauroyl-CoA + Acetyl-CoA <=> CoA + 3-Oxotetradecanoyl-CoA (R03858, EC 2.3.1.16). Catalysed by acetyl-CoA acyltransferase: fadI, fadA.
9) Lauroyl-CoA => 2-trans-Dodecenoyl-CoA. Lauroyl-CoA + FAD <=> 2-trans-Dodecenoyl-CoA + FADH2 (R03857, EC 1.3.99.-). Catalysed by acyl-CoA dehydrogenase: FY206_05025.
10) 2-trans-Dodecenoyl-CoA <=> (S)-3-Hydroxydodecanoyl-CoA. (S)-3-Hydroxydodecanoyl-CoA <=> 2-trans-Dodecenoyl-CoA + H2O (R04170, EC 4.2.1.17). Catalysed by enoyl-CoA hydratase: FY206_11735; 3-hydroxyacyl-CoA dehydrogenase / enoyl-CoA hydratase / 3-hydroxybutyryl-CoA epimerase: fadJ; 3-hydroxyacyl-CoA dehydrogenase / enoyl-CoA hydratase / 3-hydroxybutyryl-CoA epimerase / enoyl-CoA isomerase: fadB.
11) (S)-3-Hydroxydodecanoyl-CoA <=> 3-Oxododecanoyl-CoA. (S)-3-Hydroxydodecanoyl-CoA + NAD+ <=> 3-Oxododecanoyl-CoA + NADH + H+ (R04741, EC 1.1.1.35). Catalysed by 3-hydroxyacyl-CoA dehydrogenase / enoyl-CoA hydratase / 3-hydroxybutyryl-CoA epimerase: fadJ; 3-hydroxyacyl-CoA dehydrogenase / enoyl-CoA hydratase / 3-hydroxybutyryl-CoA epimerase / enoyl-CoA isomerase: fadB.
12) 3-Oxododecanoyl-CoA <=> Decanoyl-CoA + Acetyl-CoA. Decanoyl-CoA + Acetyl-CoA <=> CoA + 3-Oxododecanoyl-CoA (R04742, EC 2.3.1.16). Catalysed by acetyl-CoA acyltransferase: fadI, fadA.
13) Decanoyl-CoA => trans-Dec-2-enoyl-CoA. Decanoyl-CoA + FAD <=> trans-Dec-2-enoyl-CoA + FADH2 (R04754, EC 1.3.99.-). Catalysed by acyl-CoA dehydrogenase: FY206_05025.
14) trans-Dec-2-enoyl-CoA <=> (S)-Hydroxydecanoyl-CoA. (S)-Hydroxydecanoyl-CoA <=> trans-Dec-2-enoyl-CoA + H2O (R04744, EC 4.2.1.17). Catalysed by enoyl-CoA hydratase: FY206_11735; 3-hydroxyacyl-CoA dehydrogenase / enoyl-CoA hydratase / 3-hydroxybutyryl-CoA epimerase: fadJ; 3-hydroxyacyl-CoA dehydrogenase / enoyl-CoA hydratase / 3-hydroxybutyryl-CoA epimerase / enoyl-CoA isomerase: fadB.
15) (S)-Hydroxydecanoyl-CoA <=> 3-Oxodecanoyl-CoA. Reaction R04743. No gene is listed for this step.
16) 3-Oxodecanoyl-CoA <=> Octanoyl-CoA + Acetyl-CoA. Octanoyl-CoA + Acetyl-CoA <=> CoA + 3-Oxodecanoyl-CoA (R03778, EC 2.3.1.16). Catalysed by acetyl-CoA acyltransferase: fadI, fadA.
17) Octanoyl-CoA => trans-Oct-2-enoyl-CoA. Octanoyl-CoA + FAD <=> trans-Oct-2-enoyl-CoA + FADH2 (R03777, EC 1.3.99.-). Catalysed by acyl-CoA dehydrogenase: FY206_05025.
18) trans-Oct-2-enoyl-CoA <=> (S)-3-Hydroxyoctanoyl-CoA. (S)-3-Hydroxyoctanoyl-CoA <=> trans-Oct-2-enoyl-CoA + H2O (R04746, EC 4.2.1.17). Catalysed by enoyl-CoA hydratase: FY206_11735; 3-hydroxyacyl-CoA dehydrogenase / enoyl-CoA hydratase / 3-hydroxybutyryl-CoA epimerase: fadJ; 3-hydroxyacyl-CoA dehydrogenase / enoyl-CoA hydratase / 3-hydroxybutyryl-CoA epimerase / enoyl-CoA isomerase: fadB.
19) (S)-3-Hydroxyoctanoyl-CoA <=> 3-Oxooctanoyl-CoA. (S)-3-Hydroxyoctanoyl-CoA + NAD+ <=> 3-Oxooctanoyl-CoA + NADH + H+ (R04745, EC 1.1.1.35). Catalysed by 3-hydroxyacyl-CoA dehydrogenase / enoyl-CoA hydratase / 3-hydroxybutyryl-CoA epimerase: fadJ; 3-hydroxyacyl-CoA dehydrogenase / enoyl-CoA hydratase / 3-hydroxybutyryl-CoA epimerase / enoyl-CoA isomerase: fadB.
20) 3-Oxooctanoyl-CoA <=> Hexanoyl-CoA + Acetyl-CoA. Hexanoyl-CoA + Acetyl-CoA <=> CoA + 3-Oxooctanoyl-CoA (R04747, EC 2.3.1.16). Catalysed by acetyl-CoA acyltransferase: fadI, fadA.
21) Hexanoyl-CoA => trans-Hex-2-enoyl-CoA. Hexanoyl-CoA + FAD <=> trans-Hex-2-enoyl-CoA + FADH2 (R04751, EC 1.3.99.-). Catalysed by acyl-CoA dehydrogenase: FY206_05025.
22) trans-Hex-2-enoyl-CoA <=> (S)-Hydroxyhexanoyl-CoA. (S)-Hydroxyhexanoyl-CoA <=> trans-Hex-2-enoyl-CoA + H2O (R04749, EC 4.2.1.17). Catalysed by enoyl-CoA hydratase: FY206_11735; 3-hydroxyacyl-CoA dehydrogenase / enoyl-CoA hydratase / 3-hydroxybutyryl-CoA epimerase: fadJ; 3-hydroxyacyl-CoA dehydrogenase / enoyl-CoA hydratase / 3-hydroxybutyryl-CoA epimerase / enoyl-CoA isomerase: fadB.
23) (S)-Hydroxyhexanoyl-CoA <=> 3-Oxohexanoyl-CoA. (S)-Hydroxyhexanoyl-CoA + NAD+ <=> 3-Oxohexanoyl-CoA + NADH + H+ (R04748, EC 1.1.1.35). Catalysed by 3-hydroxyacyl-CoA dehydrogenase / enoyl-CoA hydratase / 3-hydroxybutyryl-CoA epimerase: fadJ; 3-hydroxyacyl-CoA dehydrogenase / enoyl-CoA hydratase / 3-hydroxybutyryl-CoA epimerase / enoyl-CoA isomerase: fadB.
24) 3-Oxohexanoyl-CoA <=> Butanoyl-CoA + Acetyl-CoA. Acetyl-CoA + Butanoyl-CoA <=> CoA + 3-Oxohexanoyl-CoA (R01177, EC 2.3.1.16, 2.3.1.9). Catalysed by acetyl-CoA C-acetyltransferase: FY206_19910; acetyl-CoA acyltransferase: fadI, fadA.
25) Butanoyl-CoA => Crotonoyl-CoA. Butanoyl-CoA + FAD <=> FADH2 + Crotonoyl-CoA (R01175, EC 1.3.99.-). Catalysed by acyl-CoA dehydrogenase: FY206_05025.
26) Crotonoyl-CoA <=> (S)-3-Hydroxybutanoyl-CoA. (S)-3-Hydroxybutanoyl-CoA <=> Crotonoyl-CoA + H2O (R03026, EC 4.2.1.17). Catalysed by enoyl-CoA hydratase: FY206_11735; 3-hydroxyacyl-CoA dehydrogenase / enoyl-CoA hydratase / 3-hydroxybutyryl-CoA epimerase: fadJ; 3-hydroxyacyl-CoA dehydrogenase / enoyl-CoA hydratase / 3-hydroxybutyryl-CoA epimerase / enoyl-CoA isomerase: fadB.
27) (S)-3-Hydroxybutanoyl-CoA <=> Acetoacetyl-CoA. (S)-3-Hydroxybutanoyl-CoA + NAD+ <=> Acetoacetyl-CoA + NADH + H+ (R01975, EC 1.1.1.35). Catalysed by 3-hydroxyacyl-CoA dehydrogenase / enoyl-CoA hydratase / 3-hydroxybutyryl-CoA epimerase: fadJ; 3-hydroxyacyl-CoA dehydrogenase / enoyl-CoA hydratase / 3-hydroxybutyryl-CoA epimerase / enoyl-CoA isomerase: fadB.
28) Acetoacetyl-CoA <=> Acetyl-CoA. 2 Acetyl-CoA <=> CoA + Acetoacetyl-CoA (R00238, EC 2.3.1.16, 2.3.1.9). Catalysed by acetyl-CoA C-acetyltransferase: FY206_19910; acetyl-CoA acyltransferase: fadI, fadA.

[Further reactions]
- Hexadecanoic acid <=> Palmitoyl-CoA. ATP + Hexadecanoic acid + CoA <=> AMP + Palmitoyl-CoA + Diphosphate (R01280, EC 6.2.1.3). Catalysed by long-chain-fatty-acid---CoA ligase: FY206_03215, fadD (FY206_14515), FY206_15915.
- (S)-3-Hydroxybutanoyl-CoA <=> (R)-3-Hydroxybutanoyl-CoA (R03276, EC 5.1.2.3). Catalysed by 3-hydroxyacyl-CoA dehydrogenase / enoyl-CoA hydratase / 3-hydroxybutyryl-CoA epimerase: fadJ; 3-hydroxyacyl-CoA dehydrogenase / enoyl-CoA hydratase / 3-hydroxybutyryl-CoA epimerase / enoyl-CoA isomerase: fadB.
- Acyl-carrier protein + Long-chain fatty acid <=> Long-chain acyl-[acyl-carrier protein]. ATP + Long-chain fatty acid + Acyl-carrier protein <=> AMP + Diphosphate + Long-chain acyl-[acyl-carrier protein] (R01406, EC 6.2.1.20). Catalysed by acyl-[acyl-carrier-protein]-phospholipid O-acyltransferase / long-chain-fatty-acid--[acyl-carrier-protein] ligase: FY206_19855.
- cis,cis-3,6-Dodecadienoyl-CoA <=> trans,cis-Lauro-2,6-dienoyl-CoA (R04756, EC 5.3.3.8). Catalysed by 3-hydroxyacyl-CoA dehydrogenase / enoyl-CoA hydratase / 3-hydroxybutyryl-CoA epimerase / enoyl-CoA isomerase: fadB.
- Primary alcohol <=> Aldehyde. Primary alcohol + NAD+ <=> Aldehyde + NADH + H+ (R00623, EC 1.1.1.1). Catalysed by S-(hydroxymethyl)glutathione dehydrogenase / alcohol dehydrogenase: FY206_12090, FY206_20795; acetaldehyde dehydrogenase / alcohol dehydrogenase: adhE (FY206_13910); alcohol dehydrogenase, propanol-preferring: adhP (FY206_12885); alcohol dehydrogenase: fucO (FY206_24120).

[Modules complete in this genome]
- beta-Oxidation, acyl-CoA synthesis (M00086)
- beta-Oxidation (M00087)
